One subsystem of AGORA2 Proteus vulgaris 08MAS1600, a genome-scale metabolic model of Proteus vulgaris 08MAS1600, version 2.01: 12 reactions and 8 genes.
Reactions are grouped by the subsystem they have in other AGORA2 strains.

1. Cytosine Deaminase, EC 3.5.4.1
   cytosine + H2O + H+ → Ammonium + uracil  (cytoplasm)
   Genes: Proteus_vulgaris_08MAS1600__.RAST.CDS.623

2. Pyrimidine-Nucleoside Phosphorylase (Uracil), EC 2.4.2.2, 2.4.2.3
   phosphate + Uridine ⇌ alpha-D-Ribose 1-phosphate + uracil  (cytoplasm)
   Genes: Proteus_vulgaris_08MAS1600__.RAST.CDS.2650

3. DUTP Diphosphatase, EC 3.6.1.-, 3.6.1.23, 3.6.1.9
   dUTP + H2O → dUMP + H+ + Diphosphate  (cytoplasm)
   Genes: Proteus_vulgaris_08MAS1600__.RAST.CDS.3097

4. 5-Nucleotidase (dUMP), EC 3.1.3.5, 3.1.3.89
   dUMP + H2O → Deoxyuridine + phosphate  (cytoplasm)
   Genes: Proteus_vulgaris_08MAS1600__.RAST.CDS.2563 or Proteus_vulgaris_08MAS1600__.RAST.CDS.1738 or Proteus_vulgaris_08MAS1600__.RAST.CDS.1691

5. 5-Methylcytosine aminohydrolase, EC 3.5.4.1
   5-Methylcytosine + H2O + H+ → Ammonium + Thymine  (cytoplasm)
   Genes: Proteus_vulgaris_08MAS1600__.RAST.CDS.623

6. Thymidine Phosphorylase, EC 2.4.2.2, 2.4.2.4
   phosphate + Thymidine ⇌ 2-Deoxy-D-ribose 1-phosphate + Thymine  (cytoplasm)
   Genes: Proteus_vulgaris_08MAS1600__.RAST.CDS.2855

7. 5-Nucleotidase (UMP), EC 3.1.3.5
   H2O + UMP → phosphate + Uridine  (cytoplasm)
   Genes: Proteus_vulgaris_08MAS1600__.RAST.CDS.2563 or Proteus_vulgaris_08MAS1600__.RAST.CDS.1738

8. 5-Nucleotidase (dCMP), EC 3.1.3.5, 3.1.3.89
   dCMP + H2O → Deoxycytidine + phosphate  (cytoplasm)
   Genes: Proteus_vulgaris_08MAS1600__.RAST.CDS.1738 or Proteus_vulgaris_08MAS1600__.RAST.CDS.2563

9. Deoxycytidine Deaminase, EC 3.5.4.5
   Deoxycytidine + H2O + H+ → Deoxyuridine + Ammonium  (cytoplasm)
   Genes: Proteus_vulgaris_08MAS1600__.RAST.CDS.1409

10. 5-Nucleotidase (CMP), EC 3.1.3.5, 3.1.3.91
   CMP + H2O → Cytidine + phosphate  (cytoplasm)
   Genes: Proteus_vulgaris_08MAS1600__.RAST.CDS.1738 or Proteus_vulgaris_08MAS1600__.RAST.CDS.2563

11. Cytidine Deaminase, EC 3.5.4.5
   Cytidine + H2O + H+ → Ammonium + Uridine  (cytoplasm)
   Genes: Proteus_vulgaris_08MAS1600__.RAST.CDS.1409

12. 5-Nucleotidase (dTMP), EC 3.1.3.35, 3.1.3.5, 3.1.3.89
   dTMP + H2O → phosphate + Thymidine  (cytoplasm)
   Genes: Proteus_vulgaris_08MAS1600__.RAST.CDS.2563 or Proteus_vulgaris_08MAS1600__.RAST.CDS.1738

Genes: Proteus_vulgaris_08MAS1600__.RAST.CDS.623, Proteus_vulgaris_08MAS1600__.RAST.CDS.1409, Proteus_vulgaris_08MAS1600__.RAST.CDS.3097, Proteus_vulgaris_08MAS1600__.RAST.CDS.2563, Proteus_vulgaris_08MAS1600__.RAST.CDS.1738, Proteus_vulgaris_08MAS1600__.RAST.CDS.1691, Proteus_vulgaris_08MAS1600__.RAST.CDS.2650, Proteus_vulgaris_08MAS1600__.RAST.CDS.2855

Subsystem: Pyrimidine catabolism